One subsystem of AGORA2 Roseburia intestinalis ERR2221171, a genome-scale metabolic model of Roseburia intestinalis ERR2221171, version 2.01: 18 reactions and 1 gene.

- chorismate -> 4-hydroxybenzoate + Pyruvate in the cytosol. Chorismate pyruvate lyase (EC 4.1.3.40), no gene assigned. MetaNetX MNXR1161.
- 4-hydroxybenzoate + all-trans-Octaprenyl diphosphate -> 3-Octaprenyl-4-hydroxybenzoate + Diphosphate in the cytosol. Hydroxybenzoate octaprenyltransferase (EC 2.5.1.39), no gene assigned. MetaNetX MNXR55621.
- 3-Octaprenyl-4-hydroxybenzoate + H+ -> 2-Octaprenylphenol + CO2 in the cytosol. Octaprenyl-hydroxybenzoate decarboxylase (EC 4.1.1.-), encoded by ERR2221171.contigs.RAST.CDS.1964. MetaNetX MNXR3978.
- 2-Octaprenylphenol + 2 ATP + 3 H2O + NAD+ -> 2-Octaprenyl-6-hydroxyphenol + 2 ADP + 3 H+ + NADH + 2 phosphate in the cytosol. 2-Octaprenylphenol hydroxylase (anaerobic), no gene assigned. MetaNetX MNXR3981.
- 2-Octaprenyl-6-hydroxyphenol + S-Adenosyl-L-methionine -> 2-Octaprenyl-6-methoxyphenol + S-Adenosyl-L-homocysteine + H+ in the cytosol. 2-octaprenyl-6-hydroxyphenol methylase (EC 2.1.1.222, 2.1.1.64), no gene assigned. MetaNetX MNXR3953.
- 2-Octaprenyl-6-methoxyphenol + 2 ATP + 3 H2O + NAD+ -> 2-Octaprenyl-6-methoxy-1,4-benzoquinol + 2 ADP + 3 H+ + NADH + 2 phosphate in the cytosol. 2-octaprenyl-6-methoxyphenol hydroxylase (anaerobic) (EC 1.14.13.-), no gene assigned.
- 2-Octaprenyl-6-methoxy-1,4-benzoquinol + S-Adenosyl-L-methionine -> 2-Octaprenyl-3-methyl-6-methoxy- 1,4-benzoquinol + S-Adenosyl-L-homocysteine + H+ in the cytosol. 2-Octaprenyl-6-methoxy-benzoquinol methylase (EC 2.1.1.201), no gene assigned. MetaNetX MNXR69584.
- 2-Octaprenyl-3-methyl-6-methoxy- 1,4-benzoquinol + 2 ATP + 3 H2O + NAD+ -> 2-Octaprenyl-3-methyl-5-hydroxy-6-methoxy-1,4-benzoquinol + 2 ADP + 3 H+ + NADH + 2 phosphate in the cytosol. 2-Octaprenyl-3-methyl-6-methoxy-1,4-benzoquinol hydroxylase (anaerobic) (EC 1.14.13.-), no gene assigned. MetaNetX MNXR69587.
- 2-Octaprenyl-3-methyl-5-hydroxy-6-methoxy-1,4-benzoquinol + S-Adenosyl-L-methionine -> S-Adenosyl-L-homocysteine + H+ + Ubiquinol-8 in the cytosol. 3-Dimethylubiquinonol 3-methyltransferase (EC 2.1.1.64), no gene assigned. MetaNetX MNXR1632.
- S-Adenosyl-L-homocysteine + H+ + Menaquinone 7 -> 2-Demethylmenaquinone 7 + S-Adenosyl-L-methionine in the cytosol. S-adenosylmethione:2-demthylmenaquinone methyltransferase (menaquinone 7), reversed (EC 2.1.1.163), no gene assigned. MetaNetX MNXR81103.
- 2-Demethylmenaquinone 7 + CO2 + NADH + Diphosphate -> 1,4-Dihydroxy-2-naphthoate + all-trans-Heptaprenyl diphosphate + NAD+ in the cytosol. 1,4-dihydroxy-2-naphthoate polyprenyltransferase (EC 2.5.1.74), no gene assigned. MetaNetX MNXR79883.
- 1,4-Dihydroxy-2-naphthoate + H+ + all-trans-Octaprenyl diphosphate -> 2-Demethylmenaquinol 8 + CO2 + Diphosphate in the cytosol. 1,4-dihydroxy-2-naphthoate octaprenyltransferase (EC 2.5.1.74), no gene assigned. MetaNetX MNXR55224.
- 2-Demethylmenaquinone 8 + S-Adenosyl-L-methionine -> S-Adenosyl-L-homocysteine + H+ + Menaquinone 8 in the cytosol. S-adenosylmethione:2-demthylmenaquinone methyltransferase (menaquinone 8), no gene assigned.
- 2-Oxoglutarate + H+ + Isochorismate <-> 2-Succinyl-6-hydroxy-2,4-cyclohexadiene-1-carboxylate + CO2 + Pyruvate in the cytosol. 2 succinyl 6 hydroxy 2 4 cyclohexadiene 1 carboxylate synthase (EC 4.2.99.20, 2.2.1.9), no gene assigned. MetaNetX MNXR27537.
- 2-Succinyl-6-hydroxy-2,4-cyclohexadiene-1-carboxylate -> H2O + o-Succinylbenzoate in the cytosol. O-succinylbenzoate-CoA synthase (EC 4.2.1.-), no gene assigned. MetaNetX MNXR4945.
- ATP + CoA + o-Succinylbenzoate -> AMP + Diphosphate + O-Succinylbenzoyl-CoA in the cytosol. o-succinylbenzoate-CoA ligase (EC 6.2.1.26), no gene assigned. MetaNetX MNXR4944.
- O-Succinylbenzoyl-CoA -> CoA + 1,4-Dihydroxy-2-naphthoate in the cytosol. naphthoate synthase (EC 4.1.3.36), no gene assigned. MetaNetX MNXR3857.
- chorismate <-> Isochorismate in the cytosol. isochorismate synthase (EC 5.4.99.6), no gene assigned. MetaNetX MNXR3070.

Subsystem: Ubiquinone and other terpenoid-quinone biosynthesis